# Methane metabolism - Campylobacter avium
KEGG pathway cavi00680
Organism: Campylobacter avium (Prokaryotes > Bacteria > Campylobacterota > Campylobacter)
The steps and any description are KEGG's general ones. This genome's genes are matched to them by orthology.
Class: Metabolism > Energy metabolism

Methane is metabolized principally by methanotrophs and methanogens in the global carbon cycle. Methanotrophs consume methane as the only source of carbon, while methanogens produce methane as a metabolic byproduct. Methylotrophs, which are microorganisms that can obtain energy for growth by oxidizing one-carbon compounds, such as methanol and methane, are situated between methanotrophs and methanogens. Methanogens can obtain energy for growth by converting a limited number of substrates to methane under anaerobic conditions. Three types of methanogenic pathways are known: CO2 to methane, methanol to methane, and acetate to methane. Methanogens use 2-mercaptoethanesulfonate (CoM; coenzyme M) as the terminal methyl carrier in methanogenesis and have four enzymes for CoM biosynthesis. Coenzyme B-Coenzyme M heterodisulfide reductase (Hdr), requiring for the final reaction steps of methanogenic pathway, is divided into two types: cytoplasmic HdrABC in most methanogens and membrane-bound HdrED in Methanosarcina species. In methanotrophs and methyltrophs methane is oxidized to form formaldehyde, which is at the diverging point for further oxidation to CO2 for energy source and assimilation for biosynthesis. There are three pathways that convert formaldehyde to C2 or C3 compounds: serine pathway, ribulose monophosphate pathway, and xylulose monophosphate pathway. The first two pathways are found in prokaryotes and the third is found in yeast. As a special case of methylotrophs, various amines can be used as carbon sources in trimethylamine metabolism.

Serine biosynthesis, glycerate-3P => serine (module M00020, complete in this genome):
(1) 3-Phospho-D-glycerate => 3-Phosphonooxypyruvate. 3-Phospho-D-glycerate + NAD+ <=> 3-Phosphonooxypyruvate + NADH + H+ (R01513, EC 1.1.1.95). Catalysed by D-3-phosphoglycerate dehydrogenase / 2-oxoglutarate reductase: serA (CAV_0801).
(2) 3-Phosphonooxypyruvate => O-Phospho-L-serine. O-Phospho-L-serine + 2-Oxoglutarate <=> 3-Phosphonooxypyruvate + L-Glutamate (R04173, EC 2.6.1.52). Catalysed by phosphoserine aminotransferase: serC (CAV_0185).
(3) O-Phospho-L-serine => L-Serine. O-Phospho-L-serine + H2O <=> L-Serine + Orthophosphate (R00582, EC 3.1.3.3). Catalysed by phosphoserine phosphatase: serB (CAV_0117).

Formaldehyde assimilation, xylulose monophosphate pathway (module M00344, partly present):
(1) Formaldehyde => Glycerone. Reaction R01440. No gene is listed for this step.
(2) Glycerone => Glycerone phosphate. Reaction R01011. No gene is listed for this step.
(3) Glycerone phosphate <=> D-Fructose 1,6-bisphosphate. D-Fructose 1,6-bisphosphate <=> Glycerone phosphate + D-Glyceraldehyde 3-phosphate (R01068, EC 4.1.2.13). Catalysed by fructose-bisphosphate aldolase, class II: fbaA (CAV_0765).
(4) D-Fructose 1,6-bisphosphate => D-Fructose 6-phosphate. D-Fructose 1,6-bisphosphate + H2O <=> D-Fructose 6-phosphate + Orthophosphate (R00762, EC 3.1.3.11). Catalysed by fructose-1,6-bisphosphatase I: fbp (CAV_0491).

Further reactions:
Glycine => L-Serine. 5,10-Methylenetetrahydrofolate + Glycine + H2O <=> Tetrahydrofolate + L-Serine (R00945, EC 2.1.2.1). Catalysed by glycine hydroxymethyltransferase: glyA (CAV_0426).
2-Phospho-D-glycerate <=> Phosphoenolpyruvate. 2-Phospho-D-glycerate <=> Phosphoenolpyruvate + H2O (R00658, EC 4.2.1.11). Catalysed by enolase 1/2/3: eno (CAV_1631).
Oxaloacetate => (S)-Malate. (S)-Malate + NAD+ <=> Oxaloacetate + NADH + H+ (R00342, EC 1.1.1.37). Catalysed by malate dehydrogenase: mdh (CAV_1135).
Acetate <=> Acetyl phosphate. ATP + Acetate <=> ADP + Acetyl phosphate (R00315, EC 2.7.2.1). Catalysed by acetate kinase: ackA (CAV_0711).
Acetyl phosphate <=> Acetyl-CoA. Acetyl-CoA + Orthophosphate <=> CoA + Acetyl phosphate (R00230, EC 2.3.1.8). Catalysed by phosphate acetyltransferase: pta (CAV_0712).
(2R)-3-Sulfolactate => 3-Sulfopyruvate. (2R)-3-Sulfolactate + NAD+ <=> 3-Sulfopyruvate + NADH + H+ (R07136, EC 1.1.1.37). Catalysed by malate dehydrogenase: mdh.
L-Serine => 5,10-Methylenetetrahydromethanopterin. L-Serine + 5,6,7,8-Tetrahydromethanopterin <=> 5,10-Methylenetetrahydromethanopterin + Glycine + H2O (R09099, EC 2.1.2.1). Catalysed by glycine hydroxymethyltransferase: glyA.
2-Phospho-D-glycerate <=> 3-Phospho-D-glycerate (R01518, EC 5.4.2.12). Catalysed by 2,3-bisphosphoglycerate-independent phosphoglycerate mutase: pgm (CAV_0387).
Trimethylamine N-oxide => Trimethylamine. Trimethylamine + 2 Ferricytochrome c + H2O <=> Trimethylamine N-oxide + 2 Ferrocytochrome c + 2 H+ (R02560, EC 1.7.2.3). Catalysed by trimethylamine-N-oxide reductase (cytochrome c): CAV_1359.

Compounds on the reference map, across all species:
CO2; Pyruvate; Acetyl-CoA; Acetate; Oxaloacetate; Glycine; Glyoxylate; Formate; L-Serine; Formaldehyde; Phosphoenolpyruvate; L-Tyrosine; D-Fructose 6-phosphate; Tetrahydrofolate; Glycerone phosphate; D-Glyceraldehyde 3-phosphate; Methanol; 5,10-Methylenetetrahydrofolate; (S)-Malate; Hydroxypyruvate; Glycerone; 3-Phospho-D-glycerate; D-Ribulose 5-phosphate; Methylamine; Acetyl phosphate; D-Xylulose 5-phosphate; CO; D-Glycerate; 2-Oxoadipate; D-Fructose 1,6-bisphosphate; Tyramine; Dimethylamine; Trimethylamine; Sulfoacetaldehyde; 2-Phospho-D-glycerate; Methanofuran; Coenzyme F420; Formylmethanofuran; O-Phospho-L-serine; S-Formylglutathione; N-Methyl-L-glutamate; Reduced coenzyme F420; Trimethylamine N-oxide; 5,6,7,8-Tetrahydromethanopterin; 5-Formyl-5,6,7,8-tetrahydromethanopterin; Methane; 3-Phosphonooxypyruvate; Coenzyme M; 2-(Methylthio)ethanesulfonate; 5,10-Methenyltetrahydromethanopterin; L-Malyl-CoA; 5,10-Methylenetetrahydromethanopterin; 5-Methyl-5,6,7,8-tetrahydromethanopterin; Coenzyme B; 5-Amino-6-(1-D-ribitylamino)uracil; Coenzyme M 7-mercaptoheptanoylthreonine-phosphate heterodisulfide; 3-Sulfopyruvate; D-arabino-Hex-3-ulose 6-phosphate; (2R)-O-Phospho-3-sulfolactate; (2R)-3-Sulfolactate; S-(Hydroxymethyl)glutathione; (R)-(Homo)2-citrate; 2-Oxopimelate; 2-Oxosuberate; 7-Oxoheptanoic acid; 7-Mercaptoheptanoic acid; 7-Mercaptoheptanoylthreonine; (-)-threo-Iso(homo)2-citrate; (R)-(Homo)3-citrate; (-)-threo-Iso(homo)3-citrate; 5-Methyl-H4SPT; Tetrahydrosarcinapterin; Coenzyme F420-3; Coenzyme F420-1; Coenzyme F420-0; 7,8-Didemethyl-8-hydroxy-5-deazariboflavin; (2S)-Lactyl-2-diphospho-5'-guanosine; (2S)-2-Phospholactate; cis-(Homo)2-aconitate; cis-(Homo)3-aconitate; gamma-Glutamyltyramine; (5-Formylfuran-3-yl)methyl phosphate; [5-(Aminomethyl)furan-3-yl]methyl phosphate; [5-(Aminomethyl)furan-3-yl]methyl diphosphate; (4-{4-[2-(gamma-L-Glutamylamino)ethyl]phenoxymethyl}furan-2-yl)methanamine; 5-Amino-5-(4-hydroxybenzyl)-6-(D-ribitylimino)-5,6-dihydrouracil; Dehydro coenzyme F420-0; Enolpyruvoyl-2-diphospho-5'-guanosine

Modules complete in this genome:
Serine biosynthesis, glycerate-3P => serine (M00020)

Related pathways:
Glycolysis / Gluconeogenesis; Pentose phosphate pathway; Glycine, serine and threonine metabolism; Lysine biosynthesis; Glyoxylate and dicarboxylate metabolism; Other carbon fixation pathways; Riboflavin metabolism; Folate biosynthesis; Nitrogen metabolism; Sulfur metabolism
